Recognition and association of DNA glycosylase with site containing an affected purine

Organism: Plasmodium falciparum
Source: Reactome R-PFA-110330; GO: depurination (GO:0045007)

Inferred computationally, by protein orthology, from the curated human pathway; names of forms and residue numbers follow that pathway's proteins.

Part of: Depurination

References, PMID: 9724657, 8900285

Steps:

Step 1. OGG1beta translocates to mitochondria
OGG1beta (PF3D7_0917100) [cytosol] => OGG1beta (PF3D7_0917100) [mitochondrial matrix]
References, PMID: 10233168

Genes (1): PF3D7_0917100